Butanoate metabolism in Insolitispirillum peregrinum DSM 11589
Subsystem of EMBL GEMs Insolitispirillum peregrinum DSM 11589, a genome-scale metabolic model of Insolitispirillum peregrinum DSM 11589. It holds 3 reactions and 2 genes.
The model file names no subsystems; reactions are grouped by the subsystem or pathway that their identifiers have in BiGG, VMH, KEGG or MetaCyc, so a group may be only a fragment of its pathway.

1. Acetoin dehydrogenase (ACTD), EC 1.1.1.303
   NAD+ + R Acetoin → H+ + NADH + Diacetyl  (cytosol)
   Genes: WP_076400848.1

2. Acetoin dehydrogenase (ACTDa)
   NADP+ + R Acetoin → H+ + NADPH + Diacetyl  (cytosol)
   Genes: WP_076400848.1

3. HCO3 equilibration reaction (HCO3E), EC 4.2.1.1
   CO2 + H2O ⇌ H+ + Bicarbonate  (cytosol)
   Genes: WP_076400621.1 (can also be spontaneous)

Genes: WP_076400848.1, WP_076400621.1